Protein modification > phosphorylation > TKL protein kinase superfamily > protein kinase (LRR-XIV)
Eucalyptus grandis, MapMan bin assignment (PLAZA 5.0)

Identifier: 18.4.1.14
Parent bin: Protein modification > phosphorylation > TKL protein kinase superfamily

Genes assigned to this bin (2):
- LOC104418838 (probable LRR receptor-like serine/threonine-protein kinase At2g16250)
- LOC104449019 (probable LRR receptor-like serine/threonine-protein kinase At2g16250)
